ecModel_batch (Yeast-Species-GEMs, ec_Kluyveromyces_lactis_GEM): Gluconeogenesis
Organism: Kluyveromyces lactis
102 reactions and 48 genes.

1. 3-methyl-2-oxobutanoate decarboxylase (r_0062), EC 4.1.1.-, 4.1.1.1, 4.1.1.43, 4.1.1.74
   3-methyl-2-oxobutanoate + H+ -> carbon dioxide + isobutyraldehyde  (cytoplasm)
   Genes: PDC6 or PDC1 or PDC5

2. aldehyde dehydrogenase (isobutyl alcohol, NADP) (r_0184), EC 1.1.1.2
   H+ + isobutyraldehyde + NADPH -> isobutanol + NADP(+)  (cytoplasm)
   Genes: KLLA0_E19889g or ADH6

3. aldehyde dehydrogenase (acetaldehyde, NADP) (r_0173), EC 1.2.1.4
   acetaldehyde + H2O + NADP(+) -> acetate + 2 H+ + NADPH  (cytoplasm)
   Genes: ALD6

4. acetyl-CoA synthetase (No1) (r_0112No1)
   acetate + ATP + coenzyme A + 2.9551e-08 prot_O60011 -> acetyl-CoA + AMP + diphosphate  (cytoplasm)
   Genes: ACS1

5. aldehyde dehydrogenase (indole-3-acetaldehyde, NADP) (r_0177), EC 1.2.1.4
   H2O + indol-3-ylacetaldehyde + NADP(+) -> 2 H+ + indole-3-acetate + NADPH  (cytoplasm)
   Genes: ALD6

6. aldehyde dehydrogenase (isobutyl alcohol, NAD) (No1) (r_0182No1)
   H+ + isobutyraldehyde + NADH + 8.0515e-06 prot_Q6CR27 -> isobutanol + NAD  (cytoplasm)
   Genes: SFA1

7. acetyl-CoA synthetase nuclear (r_0114), EC 6.2.1.1
   acetate + ATP + coenzyme A -> acetyl-CoA + AMP + diphosphate  (nucleus)
   Genes: ACS2

8. aldehyde dehydrogenase (2-phenylethanol, NADP) (r_0171), EC 1.1.1.2
   H+ + NADPH + phenylacetaldehyde -> 2-phenylethanol + NADP(+)  (cytoplasm)
   Genes: KLLA0_E19889g or ADH6

9. aldehyde dehydrogenase (3-aminopropanal, NAD) (r_0172), EC 1.2.1.3
   3-aminopropanal + H2O + NAD -> beta-alanine + 2 H+ + NADH  (cytoplasm)
   Genes: HFD1 or ALD3 or KLLA0_D09999g

10. aldehyde dehydrogenase (acetylaldehyde, NAD) (r_0174), EC 1.2.1.5
   acetaldehyde + H2O + NAD -> acetate + 2 H+ + NADH  (mitochondrion)
   Genes: ALD4

11. acetyl-CoA synthetase (No1) (r_0113No1)
   acetate [mitochondrion] + ATP [mitochondrion] + coenzyme A [mitochondrion] + 2.9551e-08 prot_O60011 [cytoplasm] -> acetyl-CoA [mitochondrion] + AMP [mitochondrion] + diphosphate [mitochondrion]
   Genes: ACS1

12. aldehyde dehydrogenase (acetylaldehyde, NADP) (r_0175), EC 1.2.1.5
   acetaldehyde + H2O + NADP(+) -> acetate + 2 H+ + NADPH  (mitochondrion)
   Genes: ALD5 or ALD4

13. aldehyde dehydrogenase (indole-3-acetaldehyde, NAD) (r_0176), EC 1.2.1.5
   H2O + indol-3-ylacetaldehyde + NAD -> 2 H+ + indole-3-acetate + NADH  (mitochondrion)
   Genes: ALD4

14. aldehyde dehydrogenase (indole-3-acetaldehyde, NADP) (r_0178), EC 1.2.1.5
   H2O + indol-3-ylacetaldehyde + NADP(+) -> 2 H+ + indole-3-acetate + NADPH  (mitochondrion)
   Genes: ALD5 or ALD4

15. aldehyde dehydrogenase (phenylacetaldehyde, NAD) (r_0185), EC 1.2.1.3
   H2O + NAD + phenylacetaldehyde -> 2 H+ + NADH + phenylacetic acid  (cytoplasm)
   Genes: ALD3 or KLLA0_D09999g

16. Aminobutyraldehyde dehydrogenase (r_0201), EC 1.2.1.5
   4-aminobutanal + H2O + NAD -> gamma-aminobutyrate + 2 H+ + NADH  (mitochondrion)
   Genes: ALD4

17. indole-3-pyruvate decarboxylase (r_0567), EC 4.1.1.-, 4.1.1.1, 4.1.1.43, 4.1.1.74
   H+ + indole-3-pyruvate -> carbon dioxide + indol-3-ylacetaldehyde  (cytoplasm)
   Genes: PDC6 or PDC1 or PDC5

18. aldehyde dehydrogenase (tryptophol, NAD) (No1) (r_0186No1)
   H+ + indol-3-ylacetaldehyde + NADH + 8.0515e-06 prot_Q6CR27 -> NAD + tryptophol  (cytoplasm)
   Genes: SFA1

19. 3-methyl-2-oxopentanoate decarboxylase (No1) (r_0064No1)
   (S)-3-methyl-2-oxopentanoate + H+ + 6.9444e-06 prot_Q12629 -> 2-methylbutanal + carbon dioxide  (cytoplasm)
   Genes: THI3

20. aldehyde dehydrogenase (2-methylbutanol, NADP) (r_0168), EC 1.1.1.-, 1.1.1.2
   2-methylbutanal + H+ + NADPH -> 2-methylbutanol + NADP(+)  (cytoplasm)
   Genes: KLLA0_E19889g or YPR1 or ADH6

21. aldehyde dehydrogenase (2-methylbutanol, NAD) (No1) (r_0166No1)
   2-methylbutanal + H+ + NADH + 8.0515e-06 prot_Q6CR27 -> 2-methylbutanol + NAD  (cytoplasm)
   Genes: SFA1

22. 4-methyl-2-oxopentanoate decarboxylase (No1) (r_0072No1)
   4-methyl-2-oxopentanoate + H+ + 6.9444e-06 prot_Q12629 -> 3-methylbutanal + carbon dioxide  (cytoplasm)
   Genes: THI3

23. aldehyde dehydrogenase (isoamyl alcohol, NADP) (r_0181), EC 1.1.1.2
   3-methylbutanal + H+ + NADPH -> isoamylol + NADP(+)  (cytoplasm)
   Genes: KLLA0_E19889g or ADH6

24. aldehyde dehydrogenase (isoamyl alcohol, NAD) (No1) (r_0179No1)
   3-methylbutanal + H+ + NADH + 8.0515e-06 prot_Q6CR27 -> isoamylol + NAD  (cytoplasm)
   Genes: SFA1

25. mitochondrial alcohol dehydrogenase (arm) (arm_r_0165)
   acetaldehyde + H+ + NADH -> pmet_r_0165  (mitochondrion)
   Genes: ADH4 or ADH3

26. mitochondrial alcohol dehydrogenase (No1) (r_0165No1)
   pmet_r_0165 [mitochondrion] + 9.8155e-07 prot_Q6CSM4 [cytoplasm] -> ethanol [mitochondrion] + NAD [mitochondrion]
   Genes: ADH4

27. mitochondrial alcohol dehydrogenase (No2) (r_0165No2)
   pmet_r_0165 [mitochondrion] + 9.8155e-07 prot_P49383 [cytoplasm] -> ethanol [mitochondrion] + NAD [mitochondrion]
   Genes: ADH3

28. aldehyde dehydrogenase (2-methylbutanol, NAD) (arm) (arm_r_0167)
   2-methylbutanal + H+ + NADH -> pmet_r_0167  (mitochondrion)
   Genes: ADH4 or ADH3

29. aldehyde dehydrogenase (2-methylbutanol, NAD) (No1) (r_0167No1)
   3.1281e-05 prot_Q6CSM4 [cytoplasm] + pmet_r_0167 [mitochondrion] -> 2-methylbutanol [mitochondrion] + NAD [mitochondrion]
   Genes: ADH4

30. aldehyde dehydrogenase (2-methylbutanol, NAD) (No2) (r_0167No2)
   3.1281e-05 prot_P49383 [cytoplasm] + pmet_r_0167 [mitochondrion] -> 2-methylbutanol [mitochondrion] + NAD [mitochondrion]
   Genes: ADH3

31. aldehyde dehydrogenase (2-phenylethanol, NAD) (No1) (r_0169No1)
   H+ + NADH + phenylacetaldehyde + 8.0515e-06 prot_Q6CR27 -> 2-phenylethanol + NAD  (cytoplasm)
   Genes: SFA1

32. aldehyde dehydrogenase (2-phenylethanol, NAD) (arm) (arm_r_0170)
   H+ + NADH + phenylacetaldehyde -> pmet_r_0170  (mitochondrion)
   Genes: ADH4 or ADH3

33. aldehyde dehydrogenase (2-phenylethanol, NAD) (No1) (r_0170No1)
   3.1281e-05 prot_Q6CSM4 [cytoplasm] + pmet_r_0170 [mitochondrion] -> 2-phenylethanol [mitochondrion] + NAD [mitochondrion]
   Genes: ADH4

34. aldehyde dehydrogenase (2-phenylethanol, NAD) (No2) (r_0170No2)
   3.1281e-05 prot_P49383 [cytoplasm] + pmet_r_0170 [mitochondrion] -> 2-phenylethanol [mitochondrion] + NAD [mitochondrion]
   Genes: ADH3

35. aldehyde dehydrogenase (isoamyl alcohol, NAD) (arm) (arm_r_0180)
   3-methylbutanal + H+ + NADH -> pmet_r_0180  (mitochondrion)
   Genes: ADH4 or ADH3

36. aldehyde dehydrogenase (isoamyl alcohol, NAD) (No1) (r_0180No1)
   3.1281e-05 prot_Q6CSM4 [cytoplasm] + pmet_r_0180 [mitochondrion] -> isoamylol [mitochondrion] + NAD [mitochondrion]
   Genes: ADH4

37. aldehyde dehydrogenase (isoamyl alcohol, NAD) (No2) (r_0180No2)
   3.1281e-05 prot_P49383 [cytoplasm] + pmet_r_0180 [mitochondrion] -> isoamylol [mitochondrion] + NAD [mitochondrion]
   Genes: ADH3

38. aldehyde dehydrogenase (isobutyl alcohol, NAD) (arm) (arm_r_0183)
   H+ + isobutyraldehyde + NADH -> pmet_r_0183  (mitochondrion)
   Genes: ADH4 or ADH3

39. aldehyde dehydrogenase (isobutyl alcohol, NAD) (No1) (r_0183No1)
   3.1281e-05 prot_Q6CSM4 [cytoplasm] + pmet_r_0183 [mitochondrion] -> isobutanol [mitochondrion] + NAD [mitochondrion]
   Genes: ADH4

40. aldehyde dehydrogenase (isobutyl alcohol, NAD) (No2) (r_0183No2)
   3.1281e-05 prot_P49383 [cytoplasm] + pmet_r_0183 [mitochondrion] -> isobutanol [mitochondrion] + NAD [mitochondrion]
   Genes: ADH3

41. aldehyde dehydrogenase (tryptophol, NAD) (arm) (arm_r_0187)
   H+ + indol-3-ylacetaldehyde + NADH -> pmet_r_0187  (mitochondrion)
   Genes: ADH4 or ADH3

42. aldehyde dehydrogenase (tryptophol, NAD) (No1) (r_0187No1)
   3.1281e-05 prot_Q6CSM4 [cytoplasm] + pmet_r_0187 [mitochondrion] -> NAD [mitochondrion] + tryptophol [mitochondrion]
   Genes: ADH4

43. aldehyde dehydrogenase (tryptophol, NAD) (No2) (r_0187No2)
   3.1281e-05 prot_P49383 [cytoplasm] + pmet_r_0187 [mitochondrion] -> NAD [mitochondrion] + tryptophol [mitochondrion]
   Genes: ADH3

44. formaldehyde dehydrogenase (No1) (r_0443No1)
   formaldehyde + glutathione + NAD + 0.0010404 prot_Q6CR27 -> H+ + NADH + S-formylglutathione  (cytoplasm)
   Genes: SFA1

45. glycine cleavage system (No1) (r_0501No1)
   L-glycine [mitochondrion] + NAD [mitochondrion] + THF [mitochondrion] + 3.0899e-07 prot_Q6CR09 [cytoplasm] + 3.0899e-07 prot_Q6CR80 [cytoplasm] + 3.0899e-07 prot_Q6CW56 [cytoplasm] + 3.0899e-07 prot_Q6CY31 [cytoplasm] -> 5,10-methylenetetrahydrofolate [mitochondrion] + ammonium [mitochondrion] + carbon dioxide [mitochondrion] + NADH [mitochondrion]
   Genes: GCV3 and GCV1 and LPD1 and GCV2

46. hexokinase (D-fructose:ATP) (No1) (r_0533No1)
   ATP + D-fructose + 4.4587e-06 prot_P33284 -> ADP + D-fructose 6-phosphate + H+  (cytoplasm)
   Genes: HXK2

47. phosphofructokinase (No1) (r_0886No1)
   ATP + D-fructose 6-phosphate + 7.7809e-07 prot_Q03216 -> ADP + D-fructose 1,6-bisphosphate + H+  (cytoplasm)
   Genes: PFK1

48. fructose-bisphosphatase (No1) (r_0449No1)
   D-fructose 1,6-bisphosphate + H2O + 5.6689e-05 prot_Q05079 -> D-fructose 6-phosphate + phosphate  (cytoplasm)
   Genes: FBP1

49. glucose-6-phosphate isomerase (reversible) (No1) (r_0467_REVNo1)
   D-fructose 6-phosphate + 4.2735e-07 prot_P12341 -> D-glucose 6-phosphate  (cytoplasm)
   Genes: PGI1

50. phosphoglucomutase (r_0888), EC 5.4.2.2
   D-glucose 6-phosphate -> D-glucose 1-phosphate  (cytoplasm)
   Genes: PGM2 or KLLA0_B12694g

51. phosphoglucomutase (reversible) (r_0888_REV), EC 5.4.2.2
   D-glucose 1-phosphate -> D-glucose 6-phosphate  (cytoplasm)
   Genes: PGM2 or KLLA0_B12694g

52. glucose-6-phosphate isomerase (No1) (r_0467No1)
   D-glucose 6-phosphate + 2.7778e-07 prot_P12341 -> D-fructose 6-phosphate  (cytoplasm)
   Genes: PGI1

53. fructose-bisphosphate aldolase (No1) (r_0450No1)
   D-fructose 1,6-bisphosphate + 6.0386e-06 prot_Q9C2U0 -> dihydroxyacetone phosphate + glyceraldehyde 3-phosphate  (cytoplasm)
   Genes: FBA1

54. triose-phosphate isomerase (No1) (r_1054No1)
   dihydroxyacetone phosphate + 5.5556e-07 prot_Q6CJG5 -> glyceraldehyde 3-phosphate  (cytoplasm)
   Genes: TPI1

55. glyceraldehyde-3-phosphate dehydrogenase (No1) (r_0486No1)
   glyceraldehyde 3-phosphate + NAD + phosphate + 9.5785e-06 prot_Q6CX23 -> 1,3-bisphospho-D-glycerate + H+ + NADH  (cytoplasm)

56. diphosphoglyceromutase (No1) (r_0356No1)
   1,3-bisphospho-D-glycerate + 5.2411e-07 prot_Q6CNK3 -> 2,3-bisphospho-D-glyceric acid + H+  (cytoplasm)
   Genes: GPM1

57. diphosphoglyceromutase (reversible) (No1) (r_0356_REVNo1)
   2,3-bisphospho-D-glyceric acid + H+ + 5.2411e-07 prot_Q6CNK3 -> 1,3-bisphospho-D-glycerate  (cytoplasm)
   Genes: GPM1

58. phosphoglycerate kinase (No1) (r_0892No1)
   1,3-bisphospho-D-glycerate + ADP + 2.8842e-07 prot_P14828 -> 3-phosphonato-D-glycerate(3-) + ATP  (cytoplasm)
   Genes: PGK1

59. phosphoglycerate mutase (arm) (arm_r_0893)
   3-phosphonato-D-glycerate(3-) -> pmet_r_0893  (cytoplasm)
   Genes: KLLA0_C06908g or GPM1

60. phosphoglycerate mutase (No1) (r_0893No1)
   pmet_r_0893 + 5.2411e-07 prot_Q6CU83 -> 2-phospho-D-glyceric acid  (cytoplasm)
   Genes: KLLA0_C06908g

61. enolase (No1) (r_0366No1)
   2-phospho-D-glyceric acid + 1.2077e-06 prot_Q70CP7 -> H2O + phosphoenolpyruvate  (cytoplasm)
   Genes: ERR2

62. pyruvate kinase (No1) (r_0962No1)
   ADP + H+ + phosphoenolpyruvate + 1.1973e-06 prot_Q875M9 -> ATP + pyruvate  (cytoplasm)
   Genes: PYK2

63. pyruvate decarboxylase (r_0959), EC 4.1.1.-, 4.1.1.1, 4.1.1.43, 4.1.1.74
   H+ + pyruvate -> acetaldehyde + carbon dioxide  (cytoplasm)
   Genes: PDC6 or PDC1 or PDC5

64. acetaldehyde condensation (r_0095), EC 4.1.1.-, 4.1.1.1, 4.1.1.43, 4.1.1.74
   2 acetaldehyde -> (R)-acetoin  (cytoplasm)
   Genes: PDC6 or PDC1 or PDC5

65. pyruvate decarboxylase (acetoin-forming) (r_0960), EC 4.1.1.-, 4.1.1.1, 4.1.1.43, 4.1.1.74
   acetaldehyde + H+ + pyruvate -> (R)-acetoin + carbon dioxide  (cytoplasm)
   Genes: PDC6 or PDC1 or PDC5

66. alcohol dehydrogenase, (acetaldehyde to ethanol) (r_2115), EC 1.1.1.1
   acetaldehyde + H+ + NADH -> ethanol + NAD  (cytoplasm)
   Genes: ADH5 or ADH1

67. alcohol dehydrogenase (ethanol to acetaldehyde) (r_0163), EC 1.1.1.1
   ethanol + NAD -> acetaldehyde + H+ + NADH  (cytoplasm)
   Genes: ADH2

68. acetaldehyde dehydrogenase (r_2116), EC 1.2.1.3
   acetaldehyde + H2O + NAD -> acetate + H+ + NADH  (cytoplasm)
   Genes: HFD1 or KLLA0_D09999g or ALD5 or ALD4

69. enolase (reversible) (No1) (r_0366_REVNo1)
   H2O + phosphoenolpyruvate + 8.1531e-06 prot_Q70CP7 -> 2-phospho-D-glyceric acid  (cytoplasm)
   Genes: ERR2

70. phosphoglycerate mutase (reversible) (arm) (arm_r_0893_REV)
   2-phospho-D-glyceric acid -> pmet_r_0893_REV  (cytoplasm)
   Genes: KLLA0_C06908g or GPM1

71. phosphoglycerate mutase (reversible) (No1) (r_0893_REVNo1)
   5.2411e-07 prot_Q6CU83 + pmet_r_0893_REV -> 3-phosphonato-D-glycerate(3-)  (cytoplasm)
   Genes: KLLA0_C06908g

72. phosphoglycerate kinase (reversible) (No1) (r_0892_REVNo1)
   3-phosphonato-D-glycerate(3-) + ATP + 7.8468e-07 prot_P14828 -> 1,3-bisphospho-D-glycerate + ADP  (cytoplasm)
   Genes: PGK1

73. glyceraldehyde-3-phosphate dehydrogenase (reversible) (No1) (r_0486_REVNo1)
   1,3-bisphospho-D-glycerate + H+ + NADH + 3.7742e-06 prot_Q6CX23 -> glyceraldehyde 3-phosphate + NAD + phosphate  (cytoplasm)

74. fructose-bisphosphate aldolase (reversible) (No1) (r_0450_REVNo1)
   dihydroxyacetone phosphate + glyceraldehyde 3-phosphate + 0.13889 prot_Q9C2U0 -> D-fructose 1,6-bisphosphate  (cytoplasm)
   Genes: FBA1

75. triose-phosphate isomerase (reversible) (No1) (r_1054_REVNo1)
   glyceraldehyde 3-phosphate + 1.6633e-08 prot_Q6CJG5 -> dihydroxyacetone phosphate  (cytoplasm)
   Genes: TPI1

76. D-fructose 1-phosphate D-glyceraldehyde-3-phosphate-lyase (reversible) (No1) (r_0322_REVNo1)
   D-glyceraldehyde + dihydroxyacetone phosphate + 0.13889 prot_Q9C2U0 -> D-fructose 1-phosphate  (cytoplasm)
   Genes: FBA1

77. D-fructose 1-phosphate D-glyceraldehyde-3-phosphate-lyase (No1) (r_0322No1)
   D-fructose 1-phosphate + 4.5687e-05 prot_Q9C2U0 -> D-glyceraldehyde + dihydroxyacetone phosphate  (cytoplasm)
   Genes: FBA1

78. sedoheptulose 1,7-bisphosphate D-glyceraldehyde-3-phosphate-lyase (reversible) (No1) (r_0990_REVNo1)
   D-erythrose 4-phosphate + dihydroxyacetone phosphate + 0.13889 prot_Q9C2U0 -> sedoheptulose 1,7-bisphosphate  (cytoplasm)
   Genes: FBA1

79. sedoheptulose bisphosphatase (r_2126), EC 3.1.3.37
   sedoheptulose 1,7-bisphosphate -> phosphate + sedoheptulose 7-phosphate  (cytoplasm)
   Genes: SHB17

80. phosphofructokinase (s7p) (No1) (r_0887No1)
   ATP + sedoheptulose 7-phosphate + 7.7809e-07 prot_Q03216 -> ADP + H+ + sedoheptulose 1,7-bisphosphate  (cytoplasm)
   Genes: PFK1

81. sedoheptulose 1,7-bisphosphate D-glyceraldehyde-3-phosphate-lyase (No1) (r_0990No1)
   sedoheptulose 1,7-bisphosphate + 0.092593 prot_Q9C2U0 -> D-erythrose 4-phosphate + dihydroxyacetone phosphate  (cytoplasm)
   Genes: FBA1

82. phosphoglycerate mutase (reversible) (No2) (r_0893_REVNo2)
   5.2411e-07 prot_Q6CNK3 + pmet_r_0893_REV -> 3-phosphonato-D-glycerate(3-)  (cytoplasm)
   Genes: GPM1

83. phosphoglycerate mutase (No2) (r_0893No2)
   5.2411e-07 prot_Q6CNK3 + pmet_r_0893 -> 2-phospho-D-glyceric acid  (cytoplasm)
   Genes: GPM1

84. hexokinase (D-glucose:ATP) (No1) (r_0534No1)
   ATP + D-glucose + 0.00016633 prot_P33284 -> ADP + D-glucose 6-phosphate + H+  (cytoplasm)

85. hexokinase (D-mannose:ATP) (No1) (r_0535No1)
   ATP + D-mannose + 4.4587e-06 prot_P33284 -> ADP + D-mannose 6-phosphate + H+  (cytoplasm)
   Genes: HXK2

86. phosphoenolpyruvate carboxykinase (No1) (r_0884No1)
   ATP + oxaloacetate + 7.3099e-06 prot_O43112 -> ADP + carbon dioxide + phosphoenolpyruvate  (cytoplasm)
   Genes: PCK1

87. pyruvate dehydrogenase (No1) (r_0961No1)
   coenzyme A [mitochondrion] + NAD [mitochondrion] + pyruvate [mitochondrion] + 3.9739e-06 prot_Q6CR80 [cytoplasm] + 3.9739e-06 prot_O13366 [cytoplasm] + 3.9739e-06 prot_Q6CKM3 [cytoplasm] + 3.9739e-06 prot_Q6CL95 [cytoplasm] + 3.9739e-06 prot_Q6CNU8 [cytoplasm] -> acetyl-CoA [mitochondrion] + carbon dioxide [mitochondrion] + NADH [mitochondrion]
   Genes: PDB1 and PDA1 and LPD1 and PDX1 and LAT1

88. tetrahydrofolate aminomethyltransferase (No1) (r_1030No1)
   5,10-methenyl-THF [mitochondrion] + H2O [mitochondrion] + 3.0899e-07 prot_Q6CR09 [cytoplasm] + 3.0899e-07 prot_Q6CR80 [cytoplasm] + 3.0899e-07 prot_Q6CW56 [cytoplasm] + 3.0899e-07 prot_Q6CY31 [cytoplasm] -> 5-formyltetrahydrofolic acid [mitochondrion] + H+ [mitochondrion]
   Genes: GCV3 and GCV1 and LPD1 and GCV2

89. phosphopentomutase (r_0907), EC 5.4.2.2, 5.4.2.7
   alpha-D-ribose 1-phosphate(2-) -> ribose-5-phosphate  (cytoplasm)
   Genes: KLLA0_B12694g or PGM2 or PRM15

90. phosphopentomutase (reversible) (r_0907_REV), EC 5.4.2.2, 5.4.2.7
   ribose-5-phosphate -> alpha-D-ribose 1-phosphate(2-)  (cytoplasm)
   Genes: KLLA0_B12694g or PGM2 or PRM15

91. glycine-cleavage complex (lipoamide) (No1) (r_0504No1)
   H+ [mitochondrion] + L-glycine [mitochondrion] + lipoamide [mitochondrion] + 4.2801e-07 prot_Q6CR09 [cytoplasm] + 4.2801e-07 prot_Q6CR80 [cytoplasm] + 4.2801e-07 prot_Q6CW56 [cytoplasm] + 4.2801e-07 prot_Q6CY31 [cytoplasm] -> carbon dioxide [mitochondrion] + S(8)-aminomethyldihydrolipoamide [mitochondrion]
   Genes: GCV3 and GCV1 and LPD1 and GCV2

92. glycine-cleavage system (lipoamide) (No1) (r_0509No1)
   S(8)-aminomethyldihydrolipoamide [mitochondrion] + THF [mitochondrion] + 3.0899e-07 prot_Q6CR09 [cytoplasm] + 3.0899e-07 prot_Q6CR80 [cytoplasm] + 3.0899e-07 prot_Q6CW56 [cytoplasm] + 3.0899e-07 prot_Q6CY31 [cytoplasm] -> 5,10-methylenetetrahydrofolate [mitochondrion] + ammonium [mitochondrion] + dihydrolipoamide [mitochondrion]
   Genes: GCV3 and GCV1 and LPD1 and GCV2

93. glycine-cleavage complex (lipoamide) (arm) (arm_r_0505)
   dihydrolipoamide + NAD -> pmet_r_0505  (mitochondrion)
   Genes: (GCV3 and GCV1 and LPD1 and GCV2) or (KGD2 and LPD1 and KGD1)

94. glycine-cleavage complex (lipoamide) (No1) (r_0505No1)
   3.0899e-07 prot_Q6CR09 [cytoplasm] + 3.0899e-07 prot_Q6CR80 [cytoplasm] + 3.0899e-07 prot_Q6CW56 [cytoplasm] + 3.0899e-07 prot_Q6CY31 [cytoplasm] + pmet_r_0505 [mitochondrion] -> H+ [mitochondrion] + lipoamide [mitochondrion] + NADH [mitochondrion]
   Genes: GCV3 and GCV1 and LPD1 and GCV2

95. oxoglutarate dehydrogenase (lipoamide) (No1) (r_0832No1)
   2-oxoglutarate [mitochondrion] + H+ [mitochondrion] + lipoamide [mitochondrion] + 4.2801e-07 prot_Q6CR80 [cytoplasm] + 4.2801e-07 prot_Q6CLA7 [cytoplasm] + 4.2801e-07 prot_Q6CQK0 [cytoplasm] -> carbon dioxide [mitochondrion] + S(8)-succinyldihydrolipoamide [mitochondrion]
   Genes: KGD2 and LPD1 and KGD1

96. oxoglutarate dehydrogenase (dihydrolipoamide S-succinyltransferase) (No1) (r_0831No1)
   coenzyme A [mitochondrion] + S(8)-succinyldihydrolipoamide [mitochondrion] + 3.0899e-07 prot_Q6CR80 [cytoplasm] + 3.0899e-07 prot_Q6CLA7 [cytoplasm] + 3.0899e-07 prot_Q6CQK0 [cytoplasm] -> dihydrolipoamide [mitochondrion] + succinyl-CoA [mitochondrion]
   Genes: KGD2 and LPD1 and KGD1

97. glycine-cleavage complex (lipoamide) (No2) (r_0505No2)
   3.0899e-07 prot_Q6CR80 [cytoplasm] + pmet_r_0505 [mitochondrion] + 3.0899e-07 prot_Q6CLA7 [cytoplasm] + 3.0899e-07 prot_Q6CQK0 [cytoplasm] -> H+ [mitochondrion] + lipoamide [mitochondrion] + NADH [mitochondrion]
   Genes: KGD2 and LPD1 and KGD1

98. glycine-cleavage complex (lipoylprotein) (No1) (r_0506No1)
   H+ [mitochondrion] + L-glycine [mitochondrion] + lipoylprotein [mitochondrion] + 3.0899e-07 prot_Q6CR09 [cytoplasm] + 3.0899e-07 prot_Q6CR80 [cytoplasm] + 3.0899e-07 prot_Q6CW56 [cytoplasm] + 3.0899e-07 prot_Q6CY31 [cytoplasm] -> carbon dioxide [mitochondrion] + S(8)-aminomethyldihydrolipoylprotein [mitochondrion]
   Genes: GCV3 and GCV1 and LPD1 and GCV2

99. glycine-cleavage complex (lipoylprotein) (No1) (r_0507No1)
   S(8)-aminomethyldihydrolipoylprotein [mitochondrion] + THF [mitochondrion] + 3.0899e-07 prot_Q6CR09 [cytoplasm] + 3.0899e-07 prot_Q6CR80 [cytoplasm] + 3.0899e-07 prot_Q6CW56 [cytoplasm] + 3.0899e-07 prot_Q6CY31 [cytoplasm] -> 5,10-methylenetetrahydrofolate [mitochondrion] + ammonium [mitochondrion] + dihydrolipoylprotein [mitochondrion]
   Genes: GCV3 and GCV1 and LPD1 and GCV2

100. glycine-cleavage complex (lipoylprotein) (No1) (r_0508No1)
   dihydrolipoylprotein [mitochondrion] + NAD [mitochondrion] + 3.0899e-07 prot_Q6CR09 [cytoplasm] + 3.0899e-07 prot_Q6CR80 [cytoplasm] + 3.0899e-07 prot_Q6CW56 [cytoplasm] + 3.0899e-07 prot_Q6CY31 [cytoplasm] -> H+ [mitochondrion] + lipoylprotein [mitochondrion] + NADH [mitochondrion]
   Genes: GCV3 and GCV1 and LPD1 and GCV2

101. UDPglucose 4-epimerase (No1) (r_1070No1)
   UDP-D-glucose + 1.0684e-07 prot_P09609 -> UDP-D-galactose  (cytoplasm)
   Genes: GAL10

102. UDPglucose 4-epimerase (reversible) (No1) (r_1070_REVNo1)
   UDP-D-galactose + 1.0684e-07 prot_P09609 -> UDP-D-glucose  (cytoplasm)
   Genes: GAL10